Porphyrin metabolism - Amphibacillus xylanus
KEGG pathway axl00860
Organism: Amphibacillus xylanus (Prokaryotes > Bacteria > Bacilli > Amphibacillus)
Projected from a reference pathway through KEGG orthologs, so not all of it need apply to this organism.
Class: Metabolism > Metabolism of cofactors and vitamins

Reactions
* Cob(II)yrinate a,c diamide => Adenosyl cobyrinate a,c diamide. 2 ATP + 2 Cob(II)yrinate a,c diamide + [Reduced NADPH---hemoprotein reductase] <=> 2 Triphosphate + 2 Adenosyl cobyrinate a,c diamide + [Oxidized NADPH---hemoprotein reductase] (R12184, EC 2.5.1.17). Catalysed by cob(I)alamin adenosyltransferase: AXY_06340.
* Cob(I)yrinate a,c diamide => Adenosyl cobyrinate a,c diamide. Cob(I)yrinate a,c diamide + ATP <=> Adenosyl cobyrinate a,c diamide + Triphosphate (R05220, EC 2.5.1.17). Catalysed by cob(I)alamin adenosyltransferase: AXY_06340.
* Cob(I)alamin => Cobamide coenzyme. ATP + Cob(I)alamin <=> Triphosphate + Cobamide coenzyme (R01492, EC 2.5.1.17). Catalysed by cob(I)alamin adenosyltransferase: AXY_06340.
* Cobinamide => Adenosyl cobinamide. ATP + Cobinamide <=> Triphosphate + Adenosyl cobinamide (R07268, EC 2.5.1.17). Catalysed by cob(I)alamin adenosyltransferase: AXY_06340.
